N-acetylneuraminate degradation in Chitinophaga dinghuensis

Class: Amino-sugar metabolism. Proteins placed by automatic annotation (unreviewed entries).

Sub-pathway: D-fructose 6-phosphate from N-acetylneuraminate
Step 5 of 5: glucosamine-6-phosphate deaminase (EC 3.5.99.6). Genes: nagB (CLV59_103259, A0A327W551)
  alpha-D-glucosamine 6-phosphate + H2O = beta-D-fructose 6-phosphate + NH4(+) [RHEA:12172]
